# Mismatch repair - Devosia polycyclovorans
KEGG pathway dpv03430
Organism: Devosia polycyclovorans (Prokaryotes > Bacteria > Alphaproteobacteria > Devosia)
Genes are placed on KEGG's reference pathway by orthology. The organism may not use every step.
Class: Genetic Information Processing > Replication and repair

## Genes
- mutS (ACE4RL_02205): (GenBank) DNA mismatch repair protein MutS [K03555]
- mutL (ACE4RL_16675): (GenBank) DNA mismatch repair endonuclease MutL [K03572]
- ACE4RL_09220: ATP-dependent helicase [K03657; EC 5.6.2.4]
- ACE4RL_16665: hypothetical protein [K03657; EC 5.6.2.4]
- xseA (ACE4RL_16565): (GenBank) exodeoxyribonuclease VII large subunit [K03601; EC 3.1.11.6]
- ACE4RL_17100: exodeoxyribonuclease VII small subunit [K03602; EC 3.1.11.6]
- recJ (ACE4RL_13565): (GenBank) single-stranded-DNA-specific exonuclease RecJ [K07462; EC 3.1.-.-]
- ssb (ACE4RL_11420): (GenBank) single-stranded DNA-binding protein [K03111]
- dnaE (ACE4RL_12445): (GenBank) DNA polymerase III subunit alpha [K02337; EC 2.7.7.7]
- dnaN (ACE4RL_01460): (GenBank) DNA polymerase III subunit beta [K02338; EC 2.7.7.7]
- ACE4RL_17530: DNA polymerase III subunit gamma/tau [K02343; EC 2.7.7.7]
- holA (ACE4RL_02605): (GenBank) DNA polymerase III subunit delta [K02340; EC 2.7.7.7]
- ACE4RL_12210: AAA family ATPase [K02341; EC 2.7.7.7]
- dnaQ (ACE4RL_02545): (GenBank) DNA polymerase III subunit epsilon [K02342; EC 2.7.7.7]
- ACE4RL_14160: DNA polymerase III subunit chi [K02339; EC 2.7.7.7]
- ligA (ACE4RL_09180): (GenBank) NAD-dependent DNA ligase LigA [K01972; EC 6.5.1.2]
